Neuroactive ligand signaling - Siniperca chuatsi (mandarin fish)
KEGG pathway schu04082
Organism: Siniperca chuatsi (mandarin fish) (Eukaryotes > Animals > Fishes > other Teleostei)
Genes are placed on KEGG's reference pathway by orthology. The organism may not use every step.
Class: Environmental Information Processing > Signaling molecules and interaction

Neuroactive ligand signaling is a process where receptors and ligands on the cell membrane initiate intracellular signaling pathways. It plays a crucial role in the development of various brain disorders.

Interactions and regulation (reference wiring, genes placed by orthology)
Key: -> activation, -| inhibition, => induced expression, =| repressed expression, --- binding, -+- dissociation, ..> indirect effect, -/- lost interaction, ... state change.
L-Glutamate is linked to grm1b group (grm1b, grm1a, grm5b, grm5a), grm2b group (grm2b, grm2a, grm3, grm6a, grm6b, grm7, grm8a, 122866295 [GRM4], 122882695 [GRM4], 122883315 [GRM7], 122874707 [GRM8]), grin3a group (grin3a, grin3bb, grin1a, grin1b, grin2bb, grin2ca, grin2da, grin2db, 122861919 [GRIN3B], 122868594 [GRIN2B], 122867243 [GRIN2C]), gria1a group (gria1a, gria1b, gria2b, gria4a, gria4b, 122873249 [GRIA2], 122880427 [GRIA3], 122888807 [GRIA3]), grik1a group (grik1a, grik2, grik3, grik4, grik5, 122879400 [GRIK1], 122863420 [GRIK2]) and slc1a1 group (slc1a1, slc1a9, slc1a2b, slc1a2a, slc1a3a, slc1a6, slc1a8b, slc1a8a, slc1a7b, slc1a7a, 122872824 [SLC1A1], 122873390 [SLC1A1], 122881520 [SLC1A1], 122865897 [SLC1A3], 122886744 [SLC1A6]) (relation type not given)
grm1b group -> gna11b group (gna11b, 122866022 [GNAQ], 122875665 [GNAQ], 122877558 [GNAQ]); gnas/122862652 [GNAS]
gna11b group -> plcb2 group (plcb2, plcb1l, plcb3, 122863604 [PLCB], 122884740 [PLCB])
plcb2 group is linked to prkcab group (prkcab, prkcaa, prkcg, 122874066 [PRKCB]) via Diacylglycerol
gnas/122862652 [GNAS] -> adcy2b group (adcy2b, adcy2a, adcy3a, adcy5, adcy7, adcy8, adcy9a, 122877981 [ADCY1], 122887421 [ADCY1], 122863563 [ADCY3], 122882904 [ADCY6], 122883618 [ADCY6], si:dkey-206f10.1, 122868809 [ADCY9])
adcy2b group is linked to prkacaa group (prkacaa, prkacab, prkacba, prkacbb) via 3',5'-Cyclic AMP
grm2b group -> gnb5a group (gnb5a, gnb5b, gnai1, gnai2b, gnai3, gnao1a, gnao1b, gnb1a, gnb1b, gnb2, gnb3b, gnb3a, gng3, gng5, gng7, gng10, gngt1, gngt2b, gng13b, gng13a, gng2, gng12b, gng12a, gng8, 122861356 [GNAI], 122874704 [GNAI], 122884533 [GNG4], si:dkey-204f11.64, 122877870 [GNG5], si:ch211-286b5.5, 122868440 [GNG12], 122877889 [GNB4])
gnb5a group -| adcy2a group (adcy2b, adcy2a, adcy3a, adcy5, adcy7, adcy8, adcy9a, gabrr2a, gabrr3a, 122877981 [ADCY1], 122887421 [ADCY1], 122863563 [ADCY3], 122882904 [ADCY6], 122883618 [ADCY6], si:dkey-206f10.1, 122868809 [ADCY9], 122861868 [GABRR], 122863332 [GABRR], 122866834 [GABRR])
Calcium cation/Sodium cation is linked to grin3a group (relation type not given)
Sodium cation is linked to gria1a group (relation type not given)
L-Adrenaline/L-Noradrenaline is linked to adra1d group (adra1d, adra1ab, adra1aa, 122880175 [ADRA1B], 122888718 [ADRA1B]), adrb1/adrb2a/122888332 [ADRB2], adra2a group (adra2a, adra2b, adra2c, adra2db, 122884132 [ADRA2A], 122865925 [ADRA2B], 122870003 [ADRA2C], 122879989 [ADRA2C]) and slc6a2 (relation type not given)
adra1d group -> gna11b group
adra2a group -> gnb5a group
gnb5a group -| adcy2b group
adrb1/adrb2a/122888332 [ADRB2] -> gnas/122862652 [GNAS]
L-Adrenaline/L-Noradrenaline is linked to slc18a2/122876772 [SLC18A1_2] (relation type not given)
Sodium cation/Calcium cation is linked to grik1a group (relation type not given)
L-Glutamate is linked to slc17a8 group (slc17a8, slc17a6b, slc17a6a, 122868079 [SLC17A6_7_8]) (relation type not given)
Histamine is linked to hrh1, hrh2a/hrh2b and 122877185 [HRH3]/122887146 [HRH3] (relation type not given)
122877185 [HRH3]/122887146 [HRH3] -> gnb5a group
hrh2a/hrh2b -> gnas/122862652 [GNAS]
hrh1 -> gna11b group
Histamine is linked to slc18a2/122876772 [SLC18A1_2] (relation type not given)
4-Aminobutanoate is linked to gabbr1b group (gabbr1b, gabbr2, gabbr1a, 122881116 [GABBR]), gabrr2a group (gabrr2a, gabrr3a, gabra5, gabra4, gabra6a, gabra1, gabra6b, gabra3, gabrb1, gabrb3, gabrb2a, gabrd, gabrg1, gabrg2, gabrzb, gabrb4, 122861868 [GABRR], 122863332 [GABRR], 122866834 [GABRR], 122871850 [GABRA], 122879840 [GABRA], 122871849 [GABRB], 122888596 [GABRB], 122871851 [GABRG], 122878014 [GABRG], 122880864 [GABRP]) and slc6a1b group (slc6a1b, slc6a1l, slc6a1a, slc6a11b, slc6a11a, slc6a13, 122869573 [SLC6A12], 122878449 [SLC6A12], 122886778 [SLC6A12], 122886779 [SLC6A12], 122886780 [SLC6A12], 122886781 [SLC6A12], 122863426 [SLC6A13], 122871141 [SLC6A13], 122871598 [SLC6A13], 122872187 [SLC6A13], 122887448 [SLC6A13]) (relation type not given)
gabbr1b group -> gnb5a group
Glycine is linked to glra1 group (glra1, glrbb, glra3, 122873629 [GLRB]) and slc6a5/slc6a9 (relation type not given)
Cl- is linked to glra1 group (relation type not given)
4-Aminobutanoate is linked to slc32a1/122863550 [SLC32A]/122882728 [SLC32A] (relation type not given)
ATP/ADP/UTP is linked to p2ry1 group (p2ry1, p2ry4, p2ry11, 122875052 [P2RY1], 122875406 [P2RY1], 122882536 [P2RY1], 122882540 [P2RY1], 122882541 [P2RY1], 122882545 [P2RY1], 122883957 [P2RY1], 122879468 [P2RY2], si:dkey-6n21.13, 122879464 [P2RY6]) (relation type not given)
p2ry1 group -> gna11b group
ATP is linked to p2ry11 (relation type not given)
p2ry11 -> gnas/122862652 [GNAS]
Acetylcholine is linked to chrm3b group (chrm3b, chrm3a, chrm5a, chrm5b), chrm2a group (chrm2a, chrm4a, chrm4b, 122874706 [CHRM2]) and chrna3 group (chrna3, chrna11, chrna7a, chrnb5a, chrnb2, chrnb4, chrna6, 122883451 [CHRNA4], 122873692 [CHRNA7], 122874846 [CHRNA7], 122880286 [CHRNA7], 122882169 [CHRNA7], 122880290 [CHRNB2], 122880289 [CHRNA6]) (relation type not given)
chrm2a group -> gnb5a group
chrm3b group -> gna11b group
Glycine is linked to slc32a1/122863550 [SLC32A]/122882728 [SLC32A] (relation type not given)
ADP/UDP-glucose is linked to 122878581 [P2RY13] group (122878581 [P2RY13], 122878751 [P2RY13], 122878753 [P2RY13], 122878750 [P2RY12], 122879295 [P2RY14], 122879297 [P2RY14], 122879298 [P2RY14], 122879432 [P2RY14]) (relation type not given)
122878581 [P2RY13] group -> gnb5a group
ATP is linked to p2rx2 group (p2rx2, p2rx1, p2rx3b, p2rx3a, p2rx4b, p2rx5, 122878457 [P2RX5]) (relation type not given)
ATP is linked to adora1b group (adora1b, 122868149 [ADORA1], 122882424 [ADORA1], 122884537 [ADORA1], 122884549 [ADORA1], 122884830 [ADORA1], 122861627 [ADORA3]) (relation type not given)
adora1b group -> gnas/122862652 [GNAS]
Adenosine is linked to adora2ab/adora2aa/adora2b (relation type not given)
adora2ab/adora2aa/adora2b -> gnb5a group
Sodium cation/Calcium cation is linked to p2rx2 group (relation type not given)
ache/122871632 [ACHE] is linked to chata/122867343 [CHAT] via Choline
chata/122867343 [CHAT] is linked to slc18a3b/slc18a3a via Acetylcholine
Sodium cation/Calcium cation is linked to chrna3 group (relation type not given)
122862948 [POMC]/122871981 [POMC] -> mc4r
mc4r -> gnas/122862652 [GNAS]
ATP is linked to slc17a9b/122883200 [SLC17A9] (relation type not given)
Dopamine is linked to drd1a/drd1b/122873854 [DRD1], drd5a/122868050 [DRD5]/122884887 [DRD5], drd2a group (drd2a, drd2l, drd3, drd4-rs, drd4b, 122882951 [DRD2], 122874666 [DRD4]) and slc6a3 (relation type not given)
drd1a/drd1b/122873854 [DRD1] -> gna11b group
drd2a group -> gnb5a group
gnb5a group -| adcy5
drd5a/122868050 [DRD5]/122884887 [DRD5] -> gnas/122886560 [GNAL]/122862652 [GNAS]
gnas/122886560 [GNAL]/122862652 [GNAS] -> adcy5
adcy5 is linked to prkacaa group via 3',5'-Cyclic AMP
Dopamine is linked to slc18a2/122876772 [SLC18A1_2] (relation type not given)
asip2b/122875745 [AGRP] -| mc4r
122862948 [POMC]/122871981 [POMC] -> ogfr group (ogfr, ogfrl1, oprd1a, oprd1b, oprk1, oprl1, oprm1, 122866626 [OGFR], 122867012 [OPRK1])
ogfr group -> gnb5a group
pdyn -> ogfr group
penka -> ogfr group
pnocb/pnoca -> ogfr group
tac1/si:ch211-131k2.2/122881491 [TAC1] -> tacr1a/122865672 [TACR1]
tacr1a/122865672 [TACR1] -> gna11b group
Serotonin is linked to htr2cl1/htr2b/htr2aa, htr4 group (htr4, htr6, htr7c, si:dkey-247m21.3, 122873739 [HTR4], 122884336 [HTR7]), htr1d group (htr1d, htr1b, htr1ab, htr1aa, htr1fa, htr5ab, 122862842 [HTR1], 122863125 [HTR1]), htr3b group (htr3b, htr3a, 122867260 [HTR3], 122867261 [HTR3], 122867262 [HTR3], 122867975 [HTR3], 122878348 [HTR3], 122878349 [HTR3], 122878350 [HTR3]) and slc6a4b/slc6a4a (relation type not given)
htr1d group -> gnb5a group
htr4 group -> gnas/122862652 [GNAS]
htr2cl1/htr2b/htr2aa -> gna11b group
tac1/122881491 [TAC1] -> tacr2
tacr2 -> gna11b group
tac3b/tac3a -> tacr3l/tacr3a
tacr3l/tacr3a -> gna11b group
Sodium cation is linked to htr3b group (relation type not given)
Serotonin is linked to slc18a2/122876772 [SLC18A1_2] (relation type not given)

Genes
122867343: choline O-acetyltransferase [K00623; EC 2.3.1.6]
chata (122884212): choline O-acetyltransferase [K00623; EC 2.3.1.6]
ache (122869983): acetylcholinesterase [K01049; EC 3.1.1.7]
122871632: acetylcholinesterase [K01049; EC 3.1.1.7]
prkcab (122868700): protein kinase C alpha type isoform X1 [K02677; EC 2.7.11.13]
prkcaa (122873474): protein kinase C, alpha, a isoform X1 [K02677; EC 2.7.11.13]
chrm2a (122871280): muscarinic acetylcholine receptor M2a [K04130]
122874706: muscarinic acetylcholine receptor M2-like [K04130]
chrm3b (122867631): muscarinic acetylcholine receptor M1 [K04131]
chrm3a (122884743): muscarinic acetylcholine receptor M3 isoform X1 [K04131]
chrm4a (122872198): muscarinic acetylcholine receptor M4 isoform X1 [K04132]
chrm4b (122874406): muscarinic acetylcholine receptor M4 [K04132]
chrm5a (122861969): muscarinic acetylcholine receptor M5a [K04133]
chrm5b (122863129): muscarinic acetylcholine receptor M5b [K04133]
adra1ab (122865928): alpha-1A adrenergic receptor [K04135]
adra1aa (122876648): adrenoceptor alpha 1Aa [K04135]
122880175: alpha-1A adrenergic receptor-like [K04136]
122888718: alpha-1A adrenergic receptor-like isoform X1 [K04136]
adra1d (122873738): alpha-1D adrenergic receptor [K04137]
adra2a (122873772): alpha-2A adrenergic receptor [K04138]
122884132: alpha-2A adrenergic receptor-like [K04138]
122865925: alpha-2A adrenergic receptor [K04139]
adra2b (122875977): alpha-2B adrenergic receptor [K04139]
122870003: alpha-2 adrenergic receptor [K04140]
adra2c (122873368): alpha-2C adrenergic receptor [K04140]
122879989: alpha-2Db adrenergic receptor-like isoform X1 [K04140]
adra2db (122880382): alpha-2Db adrenergic receptor [K04140]
adrb1 (122867210): beta-1 adrenergic receptor [K04141]
adrb2a (122880858): adrenoceptor beta 2, surface a [K04142]
122888332: beta-2 adrenergic receptor-like [K04142]
122873854: D(1) dopamine receptor-like [K04144]
drd1a (122880838): D(1) dopamine receptor [K04144]
drd1b (122888696): dopamine receptor D1b [K04144]
drd2a (122879238): dopamine receptor D2a isoform X1 [K04145]
drd2l (122881762): dopamine receptor D2 like isoform X1 [K04145]
122882951: D(4) dopamine receptor-like isoform X1 [K04145]
drd3 (122866291): D(3) dopamine receptor isoform X1 [K04146]
drd4-rs (122871508): dopamine receptor D4 related sequence [K04147]
122874666: D(4) dopamine receptor-like [K04147]
drd4b (122880372): dopamine receptor D4b isoform X1 [K04147]
hrh1 (122866137): histamine H1 receptor [K04149]
hrh2a (122880564): histamine receptor H2a isoform X1 [K04150]
hrh2b (122888570): histamine receptor H2b [K04150]
122877185: histamine H3 receptor [K04151]
122887146: histamine H3 receptor-like [K04151]
htr1d (122862021): 5-hydroxytryptamine receptor 1D [K04153]
htr1b (122862227): 5-hydroxytryptamine receptor 1B [K04153]
122862842: 5-hydroxytryptamine receptor 1E [K04153]
122863125: 5-hydroxytryptamine receptor 1B-like [K04153]
htr1ab (122865547): 5-hydroxytryptamine (serotonin) receptor 1A b [K04153]
htr1aa (122876133): 5-hydroxytryptamine (serotonin) receptor 1A a [K04153]
htr1fa (122885044): 5-hydroxytryptamine receptor 1F [K04153]
htr2cl1 (122870496): 5-hydroxytryptamine (serotonin) receptor 2C, G protein-coupled-like 1 isoform X1 [K04157]
htr2b (122878365): 5-hydroxytryptamine receptor 2B [K04157]
htr2aa (122885842): 5-hydroxytryptamine receptor 2A isoform X1 [K04157]
si:dkey-247m21.3 (122865735): 5-hydroxytryptamine receptor 4 isoform X1 [K04160]
122873739: 5-hydroxytryptamine receptor 4 [K04160]
htr4 (122880497): 5-hydroxytryptamine receptor 4 isoform X1 [K04160]
htr5ab (122866762): 5-hydroxytryptamine (serotonin) receptor 5A, genome duplicate b [K04161]
htr6 (122883072): 5-hydroxytryptamine receptor 6 [K04162]
htr7c (122876536): 5-hydroxytryptamine receptor 7 [K04163]
122884336: 5-hydroxytryptamine receptor 7 [K04163]
mc4r (122867020): melanocortin receptor 4 [K04202]
oprd1a (122864680): opioid receptor, delta 1a isoform X1 [K04213]
oprd1b (122882139): opioid receptor, delta 1b [K04213]
122867012: delta-type opioid receptor-like isoform X1 [K04214]
oprk1 (122887657): kappa-type opioid receptor [K04214]
oprm1 (122884737): mu-type opioid receptor [K04215]
oprl1 (122882598): nociceptin receptor isoform X1 [K04216]
122865672: substance-P receptor-like isoform X1 [K04222]
tacr1a (122877029): tachykinin receptor 1a isoform X1 [K04222]
tacr2 (122876058): substance-K receptor isoform X1 [K04223]
tacr3l (122872973): tachykinin receptor 3-like [K04224]
tacr3a (122872997): tachykinin receptor 3a [K04224]
122868149: adenosine receptor A1-like isoform X1 [K04265]
122882424: adenosine receptor A1-like [K04265]
adora1b (122883521): adenosine receptor A1b [K04265]
122884537: adenosine receptor A1 isoform X1 [K04265]
122884549: adenosine receptor A1-like [K04265]
122884830: adenosine receptor A1-like [K04265]
adora2ab (122865761): adenosine A2a receptor b isoform X1 [K04266]
adora2aa (122877052): adenosine A2a receptor a [K04266]
adora2b (122888111): adenosine receptor A2b [K04267]
122861627: histamine H2 receptor [K04268]
122879468: P2Y purinoceptor 2-like isoform X1 [K04269]
122875052: P2Y purinoceptor 1-like [K04270]
122875406: P2Y purinoceptor 3-like [K04270]
p2ry1 (122879293): P2Y purinoceptor 1 [K04270]
122882536: P2Y purinoceptor 1-like [K04270]
122882540: P2Y purinoceptor 1-like [K04270]
122882541: P2Y purinoceptor 1-like [K04270]
122882545: P2Y purinoceptor 1-like [K04270]
122883957: P2Y purinoceptor 1-like [K04270]
si:dkey-6n21.13 (122869987): P2Y purinoceptor 4 [K04271]
p2ry4 (122880415): P2Y purinoceptor 4 [K04271]
122879464: P2Y purinoceptor 3 isoform X1 [K04272]
122878750: P2Y purinoceptor 12-like [K04298]
122879295: P2Y purinoceptor 14-like isoform X1 [K04299]
122879297: P2Y purinoceptor 14-like isoform X1 [K04299]
122879298: P2Y purinoceptor 14-like [K04299]
122879432: P2Y purinoceptor 14 isoform X1 [K04299]
prkacaa (122868669): protein kinase, cAMP-dependent, catalytic, alpha, genome duplicate a isoform X1 [K04345; EC 2.7.11.11]
prkacab (122873333): cAMP-dependent protein kinase catalytic subunit alpha [K04345; EC 2.7.11.11]
prkacba (122877466): protein kinase, cAMP-dependent, catalytic, beta a isoform X1 [K04345; EC 2.7.11.11]
prkacbb (122887397): protein kinase, cAMP-dependent, catalytic, beta b isoform X1 [K04345; EC 2.7.11.11]
122868440: guanine nucleotide-binding protein G(I)/G(S)/G(O) subunit gamma-12-like [K04347]
gng12b (122877490): guanine nucleotide-binding protein G(I)/G(S)/G(O) subunit gamma-12 [K04347]
gng12a (122887267): guanine nucleotide-binding protein G(I)/G(S)/G(O) subunit gamma-12a isoform X1 [K04347]
gnao1a (122874323): guanine nucleotide binding protein (G protein), alpha activating activity polypeptide O, a isoform X1 [K04534]
gnao1b (122875664): guanine nucleotide binding protein (G protein), alpha activating activity polypeptide O, b [K04534]
gnb1a (122883425): guanine nucleotide-binding protein G(I)/G(S)/G(T) subunit beta-1 [K04536]
gnb1b (122885251): guanine nucleotide binding protein (G protein), beta polypeptide 1b [K04536]
gnb2 (122888838): guanine nucleotide-binding protein G(I)/G(S)/G(T) subunit beta-2 [K04537]
122877889: guanine nucleotide-binding protein subunit beta-4 isoform X1 [K04538]
gnb5a (122875407): guanine nucleotide-binding protein subunit beta-5a [K04539]
gnb5b (122879756): guanine nucleotide-binding protein subunit beta-5b [K04539]
gng3 (122888157): guanine nucleotide-binding protein G(I)/G(S)/G(O) subunit gamma-3 [K04540]
122884533: guanine nucleotide-binding protein G(I)/G(S)/G(O) subunit gamma-4 [K04541]
si:dkey-204f11.64 (122869284): guanine nucleotide-binding protein G(I)/G(S)/G(O) subunit gamma-5 [K04542]
122877870: guanine nucleotide-binding protein G(I)/G(S)/G(O) subunit gamma-5 [K04542]
gng5 (122886557): guanine nucleotide-binding protein G(I)/G(S)/G(O) subunit gamma-5 [K04542]
gng7 (122861756): guanine nucleotide-binding protein G(I)/G(S)/G(O) subunit gamma-7 [K04543]
gng8 (122888790): guanine nucleotide-binding protein G(I)/G(S)/G(O) subunit gamma-8 [K04544]
gng10 (122865565): guanine nucleotide-binding protein G(I)/G(S)/G(O) subunit gamma-10 [K04545]
si:ch211-286b5.5 (122873952): guanine nucleotide-binding protein G(I)/G(S)/G(O) subunit gamma-10 [K04545]
gng13b (122869332): guanine nucleotide-binding protein G(I)/G(S)/G(O) subunit gamma-13 [K04547]
gng13a (122874062): guanine nucleotide-binding protein G(I)/G(S)/G(O) subunit gamma-13 [K04547]
gngt1 (122864255): guanine nucleotide-binding protein G(T) subunit gamma-T1 [K04548]
gngt2b (122867824): guanine nucleotide-binding protein G(I)/G(S)/G(O) subunit gamma-T2 [K04549]
grm1b (122861998): metabotropic glutamate receptor 1b isoform X1 [K04603]
grm1a (122863172): metabotropic glutamate receptor 1 isoform X1 [K04603]
grm5b (122879440): metabotropic glutamate receptor 5b isoform X1 [K04604]
grm5a (122888176): glutamate receptor, metabotropic 5a isoform X1 [K04604]
grm2b (122861650): glutamate receptor, metabotropic 2b [K04605]
grm2a (122886529): glutamate receptor, metabotropic 2a [K04605]
grm3 (122875516): metabotropic glutamate receptor 3 [K04606]
122866295: metabotropic glutamate receptor 4-like isoform X1 [K04607]
122882695: metabotropic glutamate receptor 4-like isoform X1 [K04607]
grm6a (122883229): glutamate receptor, metabotropic 6a [K04608]
grm6b (122888072): glutamate receptor, metabotropic 6b [K04608]
122883315: metabotropic glutamate receptor 7-like isoform X1 [K04609]
grm7 (122886169): metabotropic glutamate receptor 7 isoform X1 [K04609]
grm8a (122871009): glutamate receptor, metabotropic 8a isoform X1 [K04610]
122874707: metabotropic glutamate receptor 8-like [K04610]
gabbr1b (122864197): gamma-aminobutyric acid type B receptor subunit 1 isoform X1 [K04615]
gabbr2 (122864500): gamma-aminobutyric acid type B receptor subunit 2 [K04615]
122881116: gamma-aminobutyric acid type B receptor subunit 2-like isoform X1 [K04615]
gabbr1a (122881723): gamma-aminobutyric acid type B receptor subunit 1 [K04615]
122861356: guanine nucleotide-binding protein G(i) subunit alpha-2 [K04630]
gnai1 (122871384): guanine nucleotide-binding protein G(i) subunit alpha-1 [K04630]
122874704: guanine nucleotide-binding protein G(i) subunit alpha-1 [K04630]
gnai2b (122883030): guanine nucleotide-binding protein G(i) subunit alpha-2b isoform X1 [K04630]
gnai3 (122883761): guanine nucleotide-binding protein G(i) subunit alpha [K04630]
122862652: guanine nucleotide-binding protein G(s) subunit alpha-like [K04632]
gnas (122882719): guanine nucleotide-binding protein G(s) subunit alpha [K04632]
122886560: guanine nucleotide-binding protein G(olf) subunit alpha [K04633]
gna11b (122862096): guanine nucleotide-binding protein subunit alpha-11b isoform X1 [K04634]
122866022: guanine nucleotide-binding protein G(q) subunit alpha-like isoform X1 [K04634]
122875665: guanine nucleotide-binding protein G(q) subunit alpha [K04634]
122877558: guanine nucleotide-binding protein G(q) subunit alpha-like isoform X1 [K04634]
chrna3 (122881387): neuronal acetylcholine receptor subunit alpha-3 [K04805]
122883451: neuronal acetylcholine receptor subunit alpha-2-like isoform X1 [K04806]
chrna6 (122873735): neuronal acetylcholine receptor subunit alpha-6 isoform X1 [K04808]
122880289: neuronal acetylcholine receptor subunit alpha-3-like [K04808]
chrna11 (122864347): cholinergic receptor, nicotinic, alpha 11 isoform X1 [K04809]
122873692: neuronal acetylcholine receptor subunit alpha-7-like [K04809]
122874846: neuronal acetylcholine receptor subunit alpha-7 isoform X1 [K04809]
chrna7a (122879881): neuronal acetylcholine receptor subunit alpha-7a isoform X1 [K04809]
122880286: neuronal acetylcholine receptor subunit alpha-7-like [K04809]
122882169: neuronal acetylcholine receptor subunit alpha-7-like isoform X1 [K04809]
chrnb5a (122873769): neuronal acetylcholine receptor subunit beta-2 isoform X1 [K04813]
122880290: neuronal acetylcholine receptor subunit beta-2-like [K04813]
chrnb2 (122882186): neuronal acetylcholine receptor subunit beta-2 [K04813]
chrnb4 (122874996): LOW QUALITY PROTEIN: neuronal acetylcholine receptor subunit beta-4 [K04815]
122867260: 5-hydroxytryptamine receptor 3A-like isoform X1 [K04819]
122867261: 5-hydroxytryptamine receptor 3A-like [K04819]
122867262: 5-hydroxytryptamine receptor 3A-like [K04819]
122867975: 5-hydroxytryptamine receptor 3A-like [K04819]
122878348: 5-hydroxytryptamine receptor 3A-like isoform X1 [K04819]
122878349: 5-hydroxytryptamine receptor 3A-like [K04819]
122878350: 5-hydroxytryptamine receptor 3A-like isoform X1 [K04819]
htr3b (122887985): 5-hydroxytryptamine receptor 3B [K04819]
htr3a (122887986): 5-hydroxytryptamine receptor 3A [K04819]
slc6a1b (122866128): sodium- and chloride-dependent GABA transporter 1b isoform X1 [K05034]
slc6a1l (122871144): sodium- and chloride-dependent GABA transporter 1 [K05034]
slc6a1a (122883580): sodium- and chloride-dependent GABA transporter 1a [K05034]
slc6a2 (122878827): sodium-dependent noradrenaline transporter isoform X1 [K05035]
slc6a3 (122881557): sodium-dependent dopamine transporter [K05036]
slc6a4b (122876491): solute carrier family 6 member 4b isoform X1 [K05037]
slc6a4a (122878547): solute carrier family 6 member 4a isoform X1 [K05037]
slc6a5 (122874379): sodium- and chloride-dependent glycine transporter 2 isoform X1 [K05038]
slc6a9 (122886796): sodium- and chloride-dependent glycine transporter 1 isoform X1 [K05038]
slc6a11b (122866120): sodium- and chloride-dependent GABA transporter 3 [K05044]
122869573: sodium- and chloride-dependent betaine transporter-like isoform X1 [K05045]
122878449: sodium- and chloride-dependent GABA transporter 2-like [K05045]
122886778: sodium- and chloride-dependent betaine transporter-like isoform X1 [K05045]
122886779: sodium- and chloride-dependent GABA transporter 3-like isoform X1 [K05045]
122886780: sodium- and chloride-dependent GABA transporter 3-like isoform X1 [K05045]
122886781: sodium- and chloride-dependent GABA transporter 3-like [K05045]
122863426: sodium- and chloride-dependent GABA transporter 2-like isoform X1 [K05046]
slc6a11a (122864906): solute carrier family 6 member 11a isoform X1 [K05046]
122871141: sodium- and chloride-dependent GABA transporter 2-like [K05046]
122871598: sodium- and chloride-dependent GABA transporter 2-like isoform X1 [K05046]
122872187: sodium- and chloride-dependent GABA transporter 2-like [K05046]
slc6a13 (122875170): sodium- and chloride-dependent GABA transporter 2 isoform X1 [K05046]
122887448: sodium- and chloride-dependent GABA transporter 2-like isoform X1 [K05046]
122871850: gamma-aminobutyric acid receptor subunit alpha-5-like [K05175]
gabra5 (122877936): gamma-aminobutyric acid receptor subunit alpha-5 [K05175]
122879840: gamma-aminobutyric acid receptor subunit alpha-2-like [K05175]
gabra4 (122879841): gamma-aminobutyric acid receptor subunit alpha-4 isoform X1 [K05175]
gabra6a (122879972): gamma-aminobutyric acid receptor subunit alpha-6a [K05175]
gabra1 (122888065): gamma-aminobutyric acid receptor subunit alpha-1 isoform X1 [K05175]
gabra6b (122888068): gamma-aminobutyric acid receptor subunit alpha-6 [K05175]
gabra3 (122888598): gamma-aminobutyric acid receptor subunit alpha-3 isoform X1 [K05175]
gabrb1 (122861645): gamma-aminobutyric acid receptor subunit beta-1 isoform X1 [K05181]
122871849: gamma-aminobutyric acid receptor subunit beta-3-like isoform X1 [K05181]
gabrb3 (122877935): gamma-aminobutyric acid receptor subunit beta-3 isoform X1 [K05181]
gabrb2a (122879968): gamma-aminobutyric acid receptor subunit beta-2a isoform X1 [K05181]
122888596: gamma-aminobutyric acid receptor subunit beta-2 [K05181]
gabrd (122883262): gamma-aminobutyric acid receptor subunit delta [K05184]
gabrg1 (122861872): gamma-aminobutyric acid receptor subunit gamma-1 isoform X1 [K05186]
122871851: gamma-aminobutyric acid receptor subunit gamma-3-like isoform X1 [K05186]
122878014: gamma-aminobutyric acid receptor subunit gamma-3 isoform X1 [K05186]
gabrg2 (122888067): gamma-aminobutyric acid receptor subunit gamma-2 isoform X1 [K05186]
122880864: gamma-aminobutyric acid receptor subunit pi [K05189]
gabrzb (122884726): gamma-aminobutyric acid receptor subunit pi isoform X1 [K05189]
122861868: gamma-aminobutyric acid receptor subunit rho-1 [K05190]
gabrr2a (122862116): LOW QUALITY PROTEIN: gamma-aminobutyric acid receptor subunit rho-2a [K05190]
122863332: gamma-aminobutyric acid receptor subunit rho-2-like [K05190]
122866834: gamma-aminobutyric acid receptor subunit rho-3 isoform X1 [K05190]
gabrr3a (122888709): gamma-aminobutyric acid receptor subunit rho-3a [K05190]
gabrb4 (122888351): gamma-aminobutyric acid receptor subunit beta-4 isoform X1 [K05192]
glra1 (122880769): glycine receptor subunit alphaZ1 isoform X1 [K05193]
glra3 (122871078): glycine receptor subunit alpha-3 isoform X1 [K05195]
122873629: glycine receptor subunit beta-like isoform X1 [K05196]
glrbb (122880482): glycine receptor, beta b isoform X1 [K05196]
gria1a (122880872): LOW QUALITY PROTEIN: glutamate receptor 1a [K05197]
gria1b (122888288): glutamate receptor 1b isoform X1 [K05197]
122873249: glutamate receptor 2-like isoform X1 [K05198]
gria2b (122880484): glutamate receptor 2b isoform X1 [K05198]
122880427: glutamate receptor 3 isoform X1 [K05199]
122888807: glutamate receptor 3-like isoform X1 [K05199]
gria4a (122879452): glutamate receptor 4a isoform X1 [K05200]
gria4b (122887820): glutamate receptor 4b isoform X1 [K05200]
122879400: glutamate receptor ionotropic, kainate 1 isoform X1 [K05201]
grik1a (122888672): glutamate receptor ionotropic, kainate 1 isoform X1 [K05201]
122863420: glutamate receptor ionotropic, kainate 2-like isoform X1 [K05202]
grik2 (122881547): glutamate receptor ionotropic, kainate 2 isoform X1 [K05202]
grik3 (122881830): glutamate receptor ionotropic, kainate 3 [K05203]
grik4 (122879349): glutamate receptor ionotropic, kainate 4 isoform X1 [K05204]
grik5 (122881990): glutamate receptor ionotropic, kainate 5 isoform X1 [K05205]
grin1a (122865665): glutamate receptor ionotropic, NMDA 1a isoform X1 [K05208]
grin1b (122876746): glutamate receptor ionotropic, NMDA 1b isoform X1 [K05208]
122868594: glutamate receptor ionotropic, NMDA 2B-like [K05210]
grin2bb (122873610): glutamate receptor, ionotropic, N-methyl D-aspartate 2B, genome duplicate b isoform X1 [K05210]
122867243: glutamate receptor ionotropic, NMDA 2C-like [K05211]
grin2ca (122869085): glutamate receptor, ionotropic, N-methyl D-aspartate 2Ca isoform X1 [K05211]
grin2da (122864390): glutamate receptor ionotropic, NMDA 2D isoform X1 [K05212]
grin2db (122881997): glutamate receptor ionotropic, NMDA 2D isoform X1 [K05212]
grin3a (122865899): glutamate receptor ionotropic, NMDA 3A [K05213]
122861919: glutamate receptor ionotropic, NMDA 3B-like isoform X1 [K05214]
grin3bb (122878298): LOW QUALITY PROTEIN: glutamate receptor ionotropic, NMDA 3B [K05214]
p2rx1 (122888733): P2X purinoceptor 1 isoform X1 [K05215]
p2rx2 (122876474): P2X purinoceptor 2 [K05216]
p2rx3b (122873808): P2X purinoceptor 3b isoform X1 [K05217]
p2rx3a (122880301): P2X purinoceptor 3a [K05217]
p2rx4b (122877054): P2X purinoceptor 4b [K05218]
122878457: P2X purinoceptor 5-like [K05219]
p2rx5 (122888104): P2X purinoceptor 5 isoform X1 [K05219]
122862948: pro-opiomelanocortin-like [K05228]
122871981: pro-opiomelanocortin [K05228]
122875745: agouti related protein [K05231]
asip2b (122887193): agouti related protein [K05231]
tac1 (122864382): protachykinin-1 [K05239]
122881491: protachykinin [K05239]
tac3b (122867125): tachykinin-3b [K05240]
tac3a (122883267): tachykinin-3a [K05240]
si:ch211-131k2.2 (122868111): uncharacterized protein si:ch211-131k2.2 [K05241]
slc1a1 (122870441): excitatory amino acid transporter 3 [K05612]
122872824: excitatory amino acid transporter 3-like isoform X1 [K05612]
122873390: excitatory amino acid transporter 3-like isoform X1 [K05612]
122881520: excitatory amino acid transporter 3-like isoform X1 [K05612]
slc1a9 (122869177): solute carrier family 1 member 9 isoform X1 [K05613]
slc1a2b (122874851): excitatory amino acid transporter 2b isoform X1 [K05613]
slc1a2a (122879348): LOW QUALITY PROTEIN: excitatory amino acid transporter 2a [K05613]
122865897: excitatory amino acid transporter 1-like [K05614]
slc1a3a (122875863): solute carrier family 1 member 3a [K05614]
slc1a6 (122878033): excitatory amino acid transporter 4 isoform X1 [K05617]
122886744: excitatory amino acid transporter 1-like [K05617]
slc1a8b (122862377): solute carrier family 1 member 8b [K05618]
slc1a8a (122877416): excitatory amino acid transporter 5 [K05618]
slc1a7b (122877839): solute carrier family 1 member 7b isoform X1 [K05618]
slc1a7a (122887545): solute carrier family 1 member 7a isoform X1 [K05618]
drd5a (122862207): D(1B) dopamine receptor [K05840]
122868050: D(5)-like dopamine receptor [K05840]
122884887: D(1)-like dopamine receptor [K05840]
plcb2 (122861332): 1-phosphatidylinositol 4,5-bisphosphate phosphodiesterase beta-2 [K05858; EC 3.1.4.11]
plcb1l (122863603): phosphatidylinositol phospholipase C, beta [K05858; EC 3.1.4.11]
122863604: phosphatidylinositol phospholipase C, beta [K05858; EC 3.1.4.11]
plcb3 (122869921): 1-phosphatidylinositol 4,5-bisphosphate phosphodiesterase beta-3 [K05858; EC 3.1.4.11]
122884740: phosphatidylinositol phospholipase C, beta [K05858; EC 3.1.4.11]
gnb3b (122864808): guanine nucleotide-binding protein G(I)/G(S)/G(T) subunit beta-3b [K07825]
gnb3a (122882067): guanine nucleotide-binding protein G(I)/G(S)/G(T) subunit beta-3a [K07825]
gng2 (122861823): guanine nucleotide-binding protein G(I)/G(S)/G(O) subunit gamma-2 [K07826]
122877981: adenylate cyclase 1 [K08041; EC 4.6.1.1]
122887421: adenylate cyclase 1 [K08041; EC 4.6.1.1]
adcy2b (122864522): adenylate cyclase type 2b isoform X1 [K08042; EC 4.6.1.1]
adcy2a (122881549): adenylate cyclase type 2 isoform X1 [K08042; EC 4.6.1.1]
122863563: adenylate cyclase 3 [K08043; EC 4.6.1.1]
adcy3a (122880946): adenylate cyclase type 3 [K08043; EC 4.6.1.1]
adcy5 (122885099): adenylate cyclase type 5 [K08045; EC 4.6.1.1]
122882904: adenylate cyclase type 6-like isoform X1 [K08046; EC 4.6.1.1]
122883618: adenylate cyclase type 6-like [K08046; EC 4.6.1.1]
adcy7 (122863875): adenylate cyclase type 7 isoform X1 [K08047; EC 4.6.1.1]
si:dkey-206f10.1 (122862945): adenylate cyclase type 8 isoform X1 [K08048; EC 4.6.1.1]
adcy8 (122887074): adenylate cyclase type 8 isoform X1 [K08048; EC 4.6.1.1]
122868809: adenylate cyclase 9 [K08049; EC 4.6.1.1]
adcy9a (122873932): adenylate cyclase type 9 isoform X1 [K08049; EC 4.6.1.1]
122876772: chromaffin granule amine transporter isoform X1 [K08155]
slc18a2 (122884644): synaptic vesicular amine transporter isoform X1 [K08155]
p2ry11 (122868567): P2Y purinoceptor 11 [K08387]
122878581: P2Y purinoceptor 13-like [K08388]
122878751: P2Y purinoceptor 13-like [K08388]
122878753: P2Y purinoceptor 13-like [K08388]
122868079: vesicular glutamate transporter 1-like [K12302]
slc17a8 (122874786): vesicular glutamate transporter 3 isoform X1 [K12302]
slc17a6b (122875322): vesicular glutamate transporter 2.1 [K12302]
slc17a6a (122875396): vesicular glutamate transporter 2.2 [K12302]
122883200: solute carrier family 17 member 9-like [K12303]
slc17a9b (122883312): solute carrier family 17 member 9b [K12303]
122873449: high affinity choline transporter 1-like isoform X1 [K14387]
slc5a7a (122879825): high-affinity choline transporter 1 [K14387]
122880261: high-affinity choline transporter 1-like isoform X1 [K14387]
122885649: high-affinity choline transporter 1-like [K14387]
slc18a3b (122867344): probable vesicular acetylcholine transporter-B [K14636]
slc18a3a (122884213): probable vesicular acetylcholine transporter-A [K14636]
122863550: vesicular inhibitory amino acid transporter-like [K15015]
122882728: vesicular inhibitory amino acid transporter-like [K15015]
slc32a1 (122887403): vesicular inhibitory amino acid transporter [K15015]
pdyn (122883742): proenkephalin-B [K15840]
penka (122887174): proenkephalin a [K18832]
122874066: protein kinase C beta type isoform X1 [K19662; EC 2.7.11.13]
prkcg (122882022): LOW QUALITY PROTEIN: protein kinase C gamma type [K19663; EC 2.7.11.13]
pnocb (122863668): prepronociceptin b isoform X1 [K25696]
pnoca (122879409): prepronociceptin [K25696]
122866626: opioid growth factor receptor-like [K27951]
ogfr (122883592): opioid growth factor receptor [K27951]
ogfrl1 (122884796): opioid growth factor receptor-like protein 1 [K27951]
